EMBL GEMs Pseudomonas syringae pv syringae B728a: Transport, extracellular
Organism: Pseudomonas syringae pv syringae B728a
24 reactions and 20 genes.
The model file names no subsystems; reactions are grouped by the subsystem or pathway that their identifiers have in BiGG, VMH, KEGG or MetaCyc, so a group may be only a fragment of its pathway.

1. 4 aminobutyrate reversible transport in via proton symport (ABUTt2r)
   4-Aminobutanoate [extracellular space] + H+ [extracellular space] <=> 4-Aminobutanoate [cytosol] + H+ [cytosol]
   Genes: YP_237974.1

2. Acetoacetate transport via proton symport (ACACt2)
   Acetoacetate [extracellular space] + H+ [extracellular space] <=> Acetoacetate [cytosol] + H+ [cytosol]
   Genes: YP_236309.1

3. Acetaldehyde reversible transport (ACALDt)
   Acetaldehyde [extracellular space] <=> Acetaldehyde [cytosol]
   Genes: none (spontaneous)

4. 2 oxoglutarate reversible transport via symport (AKGt2r)
   2-Oxoglutarate [extracellular space] + H+ [extracellular space] <=> 2-Oxoglutarate [cytosol] + H+ [cytosol]
   Genes: YP_233220.1 or YP_235260.1

5. L alanine reversible transport via proton symport (ALAt2r)
   L-Alanine [extracellular space] + H+ [extracellular space] <=> L-Alanine [cytosol] + H+ [cytosol]
   Genes: YP_238117.1

6. D arabinose reversible transport (ARAB_Dt)
   D Arabinose [extracellular space] <=> D Arabinose [cytosol]

7. L arganine reversible transport via proton symport (ARGt2r)
   L-Arginine [extracellular space] + H+ [extracellular space] => L-Arginine [cytosol] + H+ [cytosol]
   Genes: YP_235456.1

8. Butyrate transport via proton symport, reversible (BUTt2r)
   Butyrate (n-C4:0) [extracellular space] + H+ [extracellular space] <=> Butyrate (n-C4:0) [cytosol] + H+ [cytosol]
   Genes: YP_236309.1

9. Benzoate transport (diffusion) (BZt)
   Benzoate [extracellular space] <=> Benzoate [cytosol]
   Genes: none (spontaneous)

10. CO2 transporter via diffusion (CO2t)
   CO2 [extracellular space] <=> CO2 [cytosol]
   Genes: none (spontaneous)

11. Glycine reversible transport via proton symport (GLYt2r)
   Glycine [extracellular space] + H+ [extracellular space] <=> Glycine [cytosol] + H+ [cytosol]
   Genes: YP_238117.1

12. H2O transport via diffusion (H2Ot)
   H2O [extracellular space] <=> H2O [cytosol]
   Genes: none (spontaneous)

13. H2St
   Hydrogen sulfide [extracellular space] <=> Hydrogen sulfide [cytosol]
   Genes: none (spontaneous)

14. Potassium reversible transport  via proton symport (Kt2r)
   H+ [extracellular space] + Potassium [extracellular space] => H+ [cytosol] + Potassium [cytosol]
   Genes: YP_236663.1 or YP_238133.1

15. Lactose transport via proton symport (LCTSt)
   H+ [extracellular space] + Lactose [extracellular space] <=> H+ [cytosol] + Lactose [cytosol]

16. L lactate reversible transport via proton symport (L_LACt2r)
   H+ [extracellular space] + L-Lactate [extracellular space] <=> H+ [cytosol] + L-Lactate [cytosol]
   Genes: YP_236204.1

17. Sodium proton antiporter  HNA is 11 (NAt3_1)
   Sodium [cytosol] + H+ [extracellular space] => H+ [cytosol] + Sodium [extracellular space]
   Genes: YP_233610.2 or YP_233776.1 or YP_235406.1 or YP_236322.1 or YP_236324.1 or YP_236325.1 or YP_236326.1

18. Ammonia reversible transport (NH4t)
   Ammonium [extracellular space] <=> Ammonium [cytosol]
   Genes: none (spontaneous)

19. O2 transport  diffusion (O2t)
   O2 [extracellular space] <=> O2 [cytosol]
   Genes: none (spontaneous)

20. Phosphate reversible transport via symport (PIt2r)
   H+ [extracellular space] + Phosphate [extracellular space] <=> H+ [cytosol] + Phosphate [cytosol]
   Genes: YP_237084.1

21. L proline reversible transport via proton symport (PROt2r)
   H+ [extracellular space] + L-Proline [extracellular space] <=> H+ [cytosol] + L-Proline [cytosol]
   Genes: YP_234763.1

22. Pyruvate transport in via proton symport (PYRt2)
   H+ [extracellular space] + Pyruvate [extracellular space] <=> H+ [cytosol] + Pyruvate [cytosol]
   Genes: YP_236204.1

23. Spermidine transport out via proton antiport (SPMDt3)
   Spermidine [cytosol] + H+ [extracellular space] => H+ [cytosol] + Spermidine [extracellular space]
   Genes: YP_234792.1

24. Uracil transport via facilated diffusion (URAt)
   Uracil [extracellular space] <=> Uracil [cytosol]
   Genes: YP_234062.1

Genes: YP_237974.1, YP_236309.1, YP_233220.1, YP_235260.1, YP_238117.1, YP_235456.1, YP_236663.1, YP_238133.1, YP_236204.1, YP_233610.2, YP_233776.1, YP_235406.1, YP_236322.1, YP_236324.1, YP_236325.1, YP_236326.1, YP_237084.1, YP_234763.1, YP_234792.1, YP_234062.1